Proteasome - Trachymyrmex septentrionalis
KEGG pathway tsep03050
Organism: Trachymyrmex septentrionalis (Eukaryotes > Animals > Insects > Hymenoptera)
Projected from a reference pathway through KEGG orthologs, so not all of it need apply to this organism.
Only part of this genome's gene assignments is listed here.
Class: Genetic Information Processing > Folding, sorting and degradation

[Genes]
- Prosalpha6 (108751735): 20S proteasome subunit alpha 6 [K02725; EC 3.4.25.1]
- Prosalpha7 (108755315): 20S proteasome subunit alpha 7 [K02727; EC 3.4.25.1]
- Prosalpha3 (108750121): 20S proteasome subunit alpha 3 [K02728; EC 3.4.25.1]
- Prosalpha5 (108749491): 20S proteasome subunit alpha 5 [K02729; EC 3.4.25.1]
- 108750230: 20S proteasome subunit alpha 1 [K02730; EC 3.4.25.1]
- Prosalpha4 (108751261): 20S proteasome subunit alpha 4 [K02731; EC 3.4.25.1]
- Prosbeta6 (108751088): 20S proteasome subunit beta 6 [K02732; EC 3.4.25.1]
- 108755786: 20S proteasome subunit beta 4 [K02734; EC 3.4.25.1]
- Prosbeta3 (108753584): 20S proteasome subunit beta 3 [K02735; EC 3.4.25.1]
- Prosbeta7 (108752188): 20S proteasome subunit beta 7 [K02736; EC 3.4.25.1]
- Prosbeta5 (108752880): 20S proteasome subunit beta 5 [K02737; EC 3.4.25.1]
- Prosbeta1 (108755544): 20S proteasome subunit beta 1 [K02738; EC 3.4.25.1]
- Prosbeta2 (108754752): 20S proteasome subunit beta 2 [K02739; EC 3.4.25.1]
- 108745282: 26S proteasome non-ATPase regulatory subunit 2-like [K03028]
- 108755032: 26S proteasome non-ATPase regulatory subunit 2-like isoform X1 [K03028]
- Rpn10 (108747962): 26S proteasome regulatory subunit N10 [K03029]
- Rpn11 (108746209): 26S proteasome regulatory subunit N11 [K03030]
- Rpn12 (108755890): 26S proteasome regulatory subunit N12 [K03031]
- Rpn2 (108749545): 26S proteasome regulatory subunit N2 [K03032]
- Rpn3 (108752357): 26S proteasome regulatory subunit N3 [K03033]
- Rpn5 (108746543): 26S proteasome regulatory subunit N5 [K03035]
- Rpn6 (108745841): 26S proteasome regulatory subunit N6 [K03036]
- Rpn7 (108749478): 26S proteasome regulatory subunit N7 [K03037]
- Rpn8 (108746142): 26S proteasome regulatory subunit N8 [K03038]
- Rpn9 (108749249): 26S proteasome regulatory subunit N9 [K03039]
- Rpt1 (108748569): 26S proteasome regulatory subunit T1 [K03061]
- Rpt2 (108754624): 26S proteasome regulatory subunit T2 [K03062]
- Rpt3 (108756967): 26S proteasome regulatory subunit T3 [K03063]
- Rpt4 (108755961): 26S proteasome regulatory subunit T4 [K03064]
- Rpt5 (108754084): 26S proteasome regulatory subunit T5 [K03065]
- Rpn13 (108745938): 26S proteasome regulatory subunit N13 [K06691]
- REG (108745842): proteasome activator subunit 3 (PA28 gamma) [K06698]
- 108754360: proteasome activator subunit 4 [K06699]
- PI31 (108748647): proteasome inhibitor subunit 1 (PI31) [K06700]
- Sem1 (108748518): 26 proteasome complex subunit DSS1 [K10881]
- Pomp (108747654): proteasome maturation protein [K11599]
